UDP-N-acetyl-alpha-D-glucosamine biosynthesis in Ferrimonas marina

Class: Nucleotide-sugar biosynthesis. Proteins placed by automatic annotation (unreviewed entries).

Sub-pathway: UDP-N-acetyl-alpha-D-glucosamine from N-acetyl-alpha-D-glucosamine 1-phosphate
Step 1 of 1: UDP-N-acetylglucosamine diphosphorylase (EC 2.7.7.23); glucosamine-1-phosphate N-acetyltransferase (EC 2.3.1.157). Genes: glmU (SAMN02745129_0354, A0A1M5ZI95)
  N-acetyl-alpha-D-glucosamine 1-phosphate + UTP + H(+) = UDP-N-acetyl-alpha-D-glucosamine + diphosphate [RHEA:13509]
  alpha-D-glucosamine 1-phosphate + acetyl-CoA = N-acetyl-alpha-D-glucosamine 1-phosphate + CoA + H(+) [RHEA:13725]
